Organism: Marisediminitalea aggregata. Proteins placed by automatic annotation (unreviewed entries).

Sub-pathway: xanthine from guanine
Step 1 of 1: guanine deaminase (EC 3.5.4.3). Genes: SAMN05216361_3983 (A0A1M5QZU6)
  guanine + H2O + H(+) = xanthine + NH4(+) [RHEA:14665]

Pathway: guanine degradation (purine metabolism) in Marisediminitalea aggregata.
